Organism: Roseovarius litoreus. Proteins placed by automatic annotation (unreviewed entries).

Sub-pathway: 5-phospho-alpha-D-ribose 1-diphosphate from D-ribose 5-phosphate (route I)
Step 1 of 1: ribose-phosphate diphosphokinase (EC 2.7.6.1). Genes: prs (SAMN05443432_10677, A0A1M7HP28)
  D-ribose 5-phosphate + ATP = 5-phospho-alpha-D-ribose 1-diphosphate + AMP + H(+) [RHEA:15609]

Sub-pathway: 5-phospho-alpha-D-ribose 1-diphosphate from D-ribose 5-phosphate (route II)
Step 3 of 3: ribose 1,5-bisphosphate phosphokinase (EC 2.7.4.23). Genes: phnN (SAMN05443432_10819, A0A1M7J2M6)
  alpha-D-ribose 1,5-bisphosphate + ATP = 5-phospho-alpha-D-ribose 1-diphosphate + ADP [RHEA:20109]

Not placed at a step:
Member: phosphopentomutase (EC 5.4.2.7). Genes: deoB (SAMN05443432_104292, A0A1M7FQT1)
  2-deoxy-alpha-D-ribose 1-phosphate = 2-deoxy-D-ribose 5-phosphate [RHEA:27658]
  alpha-D-ribose 1-phosphate = D-ribose 5-phosphate [RHEA:18793]

Pathway: 5-phospho-alpha-D-ribose 1-diphosphate biosynthesis (metabolic intermediate biosynthesis) in Roseovarius litoreus.
